Protein glycosylation in Cellulosimicrobium funkei

Class: Protein modification. Proteins placed by automatic annotation (unreviewed entries).

Other members. Genes: SAMN05518682_3468 (A0A1N6V771)
